Serine biosynthesis in Streptacidiphilus P02-A3a

Genome GCF_014084105.1 (Actinomycetota); 4 of 4 orthologous groups present.

- SerA, Phosphoglycerate dehydrogenase (COG0111; EC 1.1.1.95): GXP74_RS27220 (WP_182456672.1, 325 aa), GXP74_RS33200 (WP_182454952.1, 535 aa), GXP74_RS33225 (WP_182454957.1, 307 aa), GXP74_RS35510 (WP_182456861.1, 319 aa)
- SerC, Phosphoserine aminotransferase (COG1932; EC 2.6.1.52): GXP74_RS03995 (WP_182450031.1, 372 aa)
- SerB, Phosphoserine phosphatase (COG0560; EC 3.1.3.3): GXP74_RS01195 (WP_182449554.1, 227 aa), GXP74_RS02355 (WP_182449746.1, 284 aa), GXP74_RS11890 (WP_182451452.1, 224 aa), GXP74_RS30320 (WP_182454405.1, 427 aa), GXP74_RS36595 (WP_182455503.1, 298 aa)
- GlyA, Glycine/serine hydroxymethyltransferase (COG0112; EC 2.1.2.1): GXP74_RS33370 (WP_182454983.1, 422 aa), GXP74_RS33970 (WP_182455086.1, 419 aa), GXP74_RS34680 (WP_182455199.1, 437 aa)
